# Carbapenem biosynthesis - Spongiibacter nanhainus
KEGG pathway snan00332
Organism: Spongiibacter nanhainus (Prokaryotes > Bacteria > other Gammaproteobacteria > Spongiibacter)
Derived from the reference map by orthology, which does not show that the pathway is active here.
Only part of this genome's gene assignments is listed here.
Class: Metabolism > Biosynthesis of other secondary metabolites

Carbapenems are broad-spectrum beta-lactam antibiotics, which are often considered as the antibiotics of last resort. A naturally occurring carbapenem, thienamycin, was first discovered in Streptomyces cattleya. This diagram shows how a simple carbapenem, carbapenem-3-carboxylate, is synthesized from malonyl-CoA and pyrroline-5-carboxylate. For structurally complex carbapenems, such as thienamycin, olivanic acid, epi-thienamycin and carbapenems of the OA-6129 group, uncertainty remains about the mechanism and timing for the inversion of the C-5 carbapenam bridgehead, the desaturation of the C-2/C-3 bond and the attachment of the C-2 and C-6 side chains.

## Reactions
  L-Glutamate => L-Glutamyl 5-phosphate. ATP + L-Glutamate <=> ADP + L-Glutamyl 5-phosphate (R00239, EC 2.7.2.11). Catalysed by glutamate 5-kinase: I6N98_14160.
  L-Glutamyl 5-phosphate => L-Glutamate 5-semialdehyde. L-Glutamate 5-semialdehyde + Orthophosphate + NADP+ <=> L-Glutamyl 5-phosphate + NADPH + H+ (R03313, EC 1.2.1.41). Catalysed by glutamate-5-semialdehyde dehydrogenase: I6N98_03235.
